Archaeosine-tRNA biosynthesis in Methanobrevibacter arboriphilus JCM 13429 = DSM 1125

Class: tRNA modification. Proteins placed by automatic annotation (unreviewed entries).

Member: tRNA-guanine(15) transglycosylase (EC 2.4.2.48). Genes: tgtA (MBBAR_7c00150, A0A1V6N2Q7)
  guanosine(15) in tRNA + 7-cyano-7-carbaguanine = 7-cyano-7-carbaguanosine(15) in tRNA + guanine [RHEA:43164]
